Bacteriochlorophyll biosynthesis in Pannonibacter tanglangensis

Class: Porphyrin-containing compound metabolism. Proteins placed by automatic annotation (unreviewed entries).

Member: magnesium chelatase (EC 6.6.1.1). Genes: bchI (GWI72_00315, A0A7X5F1F2)
  protoporphyrin IX + Mg(2+) + ATP + H2O = Mg-protoporphyrin IX + ADP + phosphate + 3 H(+) [RHEA:13961]
Other members. Genes: bchZ (GWI72_00250, A0A7X5EYZ4), bchY (GWI72_00255, A0A7X5J7G3)
